Serine biosynthesis in Mameliella alba KU6B

Genome GCF_011405015.1 (Alphaproteobacteria); 4 of 4 orthologous groups present.

- SerA, Phosphoglycerate dehydrogenase (COG0111; EC 1.1.1.95): KU6B_RS06520 (WP_172429317.1, 320 aa), KU6B_RS20045 (WP_172430663.1, 310 aa), KU6B_RS24840 (WP_043140770.1, 533 aa)
- SerC, Phosphoserine aminotransferase (COG1932; EC 2.6.1.52): KU6B_RS24845 (WP_088670539.1, 384 aa)
- SerB, Phosphoserine phosphatase (COG0560; EC 3.1.3.3): KU6B_RS00925 (WP_172428691.1, 289 aa), KU6B_RS19000 (WP_167646611.1, 495 aa)
- GlyA, Glycine/serine hydroxymethyltransferase (COG0112; EC 2.1.2.1): KU6B_RS19310 (WP_043141894.1, 431 aa), KU6B_RS21530 (WP_172430797.1, 431 aa)
